# D-Amino acid metabolism - Sphingomonas daechungensis
KEGG pathway sdh00470
Organism: Sphingomonas daechungensis (Prokaryotes > Bacteria > Alphaproteobacteria > Sphingomonas)
The steps and any description are KEGG's general ones. This genome's genes are matched to them by orthology.
Only part of this genome's gene assignments is listed here.
Class: Metabolism > Metabolism of other amino acids

Reactions:
  D-Arginine => 5-Guanidino-2-oxopentanoate. D-Arginine + Acceptor + H2O <=> 5-Guanidino-2-oxopentanoate + Ammonia + Reduced acceptor (R11018, EC 1.4.99.6). Catalysed by D-arginine dehydrogenase: H9L15_00425.
  D-Glutamine => D-Glutamate. D-Glutamine + H2O <=> D-Glutamate + Ammonia (R01579, EC 3.5.1.2). Catalysed by phosphoribosylformylglycinamidine synthase subunit PurQ / glutaminase: purQ (H9L15_04235).
